MapMan bin: Cytoskeleton organisation > microtubular network > microtubule dynamics > microtubule (MT) plus-end-tracking > MT plus-end-tracking protein (EB1)
Species: Pisum sativum
Database: MapMan bin assignment (PLAZA 5.0)
Identifier: 20.1.5.1.1
Parent bin: Cytoskeleton organisation > microtubular network > microtubule dynamics > microtubule (MT) plus-end-tracking

Genes assigned to this bin (7):
- Psat0ss3938g0040
- Psat2g079400
- Psat2g168240
- Psat4g052120
- Psat5g187200
- Psat7g159920
- Psat7g159960
